Citrulline-nitric oxide cycle

Organism: Brachypodium distachyon
Source: Plant Reactome R-BDI-5633340; GO: nitric oxide biosynthetic process (GO:0006809)

Inferred computationally, by protein orthology, from the curated rice pathway; names of forms and residue numbers follow that pathway's proteins.

Parent pathway: Amino acid metabolism

Steps (the source gives no order; links and order are inferred where one step's product is used by another):

Step 1: L-arginine+NADPH+H++oxygen->L-citrulline+nitric oxide+NADP++H2O
Equation: L-Arg + NADPH + H+ + O2 → L-Cit + NO + NADP+ + H2O
Takes place in: plastid stroma
Enzyme or catalyst: LOC100824396, nitric-oxide synthase activity (EC 1.14.13.39)
Where:
  L-Arg = L-argininium(1+)
  L-Cit = L-citrulline zwitterion
  NO = nitric oxide
Leads to: step 2

Step 2: Conversion of L-citrulline to L-argininosuccinate
Equation: L-Asp + L-Cit + ATP → N-(L-Arginino)succinate + PPi + adenosine 5'-monophosphate
Takes place in: plastid stroma
Enzyme or catalyst: LOC100844015, argininosuccinate synthase activity (EC 6.3.4.5)
Where:
  L-Asp = L-aspartate(1-)
  N-(L-Arginino)succinate = (N(omega)-L-arginino)succinate(1-)
Follows, from another pathway: Conversion of L-Ornithine to L-citrulline (in Arginine biosynthesis)

Participating genes (2): LOC100824396, LOC100844015